A KEGG organism pathway
Organism: Desulfitobacterium nosdiversum (Prokaryotes > Bacteria > Clostridia > Desulfitobacterium)
The steps and any description are KEGG's general ones. This genome's genes are matched to them by orthology.
Only part of this genome's gene assignments is listed here.

## Reactions
* 2-C-Methyl-D-erythritol 2,4-cyclodiphosphate => 1-Hydroxy-2-methyl-2-butenyl 4-diphosphate. 2-C-Methyl-D-erythritol 2,4-cyclodiphosphate + 2 Reduced ferredoxin <=> 1-Hydroxy-2-methyl-2-butenyl 4-diphosphate + H2O + 2 Oxidized ferredoxin (R08689, EC 1.17.7.1). Catalysed by (E)-4-hydroxy-3-methylbut-2-enyl-diphosphate synthase: ispG (ACHOLT_08940).
* 2-C-Methyl-D-erythritol 2,4-cyclodiphosphate => 1-Hydroxy-2-methyl-2-butenyl 4-diphosphate. 1-Hydroxy-2-methyl-2-butenyl 4-diphosphate + H2O + Oxidized flavodoxin <=> 2-C-Methyl-D-erythritol 2,4-cyclodiphosphate + Reduced flavodoxin (R10859, EC 1.17.7.3). Catalysed by (E)-4-hydroxy-3-methylbut-2-enyl-diphosphate synthase: ispG.

This pathway is Terpenoid backbone biosynthesis - Desulfitobacterium nosdiversum.
KEGG pathway dns00900
Class: Metabolism > Metabolism of terpenoids and polyketides
